Organism: Deminuibacter soli. Proteins placed by automatic annotation (unreviewed entries).

Sub-pathway: N-formimidoyl-L-glutamate from L-histidine
Step 1 of 3: histidine ammonia-lyase (EC 4.3.1.3). Genes: hutH (DXN05_10970, A0A3E1NJF5)
  L-histidine = trans-urocanate + NH4(+) [RHEA:21232]
Step 2 of 3: urocanate hydratase (EC 4.2.1.49). Genes: hutU (DXN05_10975, A0A3E1NJE9)
  4-imidazolone-5-propanoate = trans-urocanate + H2O [RHEA:13101]
Step 3 of 3: imidazolonepropionase (EC 3.5.2.7). Genes: hutI (DXN05_10990, A0A3E1NJE4)
  4-imidazolone-5-propanoate + H2O = N-formimidoyl-L-glutamate [RHEA:23660]

Pathway: L-histidine degradation into L-glutamate (amino-acid degradation) in Deminuibacter soli.
